# Chromatin organisation > histone chaperone activities > CAF1 histone chaperone complex

Organism: Secale cereale
Source: MapMan bin assignment (PLAZA 5.0)

Chromatin organisation > histone chaperone activities > CAF1 histone chaperone complex > component CAF1a/FAS1 (2):
- GWHGASIY027593
- GWHGASIY029035

Chromatin organisation > histone chaperone activities > CAF1 histone chaperone complex > component CAF1b/FAS2 (1):
- GWHGASIY039578

Chromatin organisation > histone chaperone activities > CAF1 histone chaperone complex > component CAF1c/MSI (3):
GWHGASIY015574, GWHGASIY027559, GWHGASIY028113

Identifier: 12.2.1
Parent bin: Chromatin organisation > histone chaperone activities
Child terms with annotated genes: Chromatin organisation > histone chaperone activities > CAF1 histone chaperone complex > component CAF1a/FAS1 (2); Chromatin organisation > histone chaperone activities > CAF1 histone chaperone complex > component CAF1b/FAS2 (1); Chromatin organisation > histone chaperone activities > CAF1 histone chaperone complex > component CAF1c/MSI (3)
